Valine, leucine and isoleucine biosynthesis in Shigella boydii serotype 18 (strain CDC 3083-94 / BS512)
Subsystem of Path2Models BMID000000140710, a genome-scale metabolic model of Shigella boydii serotype 18 (strain CDC 3083-94 / BS512). It holds 24 reactions and 31 genes.
The model assigns no subsystems; reactions are grouped by the KEGG pathway of their KEGG reaction, so a group may be only a fragment of its pathway. Arrows are two-way because the pipeline did not curate directions.

- H2O + citraconate(2-) <-> D-erythro-3-methylmalate(2-) in the intracellular. R03898 (EC 4.2.1.35), encoded by SbBS512_E0065 or SbBS512_E0066.
- NADH(2-) + CO(2) + 2-oxobutanoate <-> D-erythro-3-methylmalate(2-) + NAD(+) in the intracellular. (2R,3S)-3-methylmalate:NAD+ oxidoreductase (EC 1.1.1.85, 1.1.1.n5), encoded by SbBS512_E0067.
- H(+) + NADH(2-) + (2S)-2-isopropyl-3-oxosuccinate(2-) <-> NAD(+) + (2R,3S)-3-isopropylmalate(2-) in the intracellular. 3-Isopropylmalate:NAD+ oxidoreductase (EC 1.1.1.85), encoded by SbBS512_E0067 or MetaCyc_GI0O_67_MONOMER.
- (2R,3S)-3-isopropylmalate(2-) <-> 2-isopropylmaleate(2-) + H2O in the intracellular. 3-Isopropylmalate hydro-lyase (EC 4.2.1.33), encoded by SbBS512_E0065 or SbBS512_E0066 or MetaCyc_GI0O_65_MONOMER or MetaCyc_GI0O_66_MONOMER.
- (2S)-2-isopropylmalate(2-) <-> 2-isopropylmaleate(2-) + H2O in the intracellular. 2-Isopropylmalate hydro-lyase (EC 4.2.1.33), encoded by SbBS512_E0065 or SbBS512_E0066 or MetaCyc_GI0O_65_MONOMER or MetaCyc_GI0O_66_MONOMER.
- H(+) + NADH(2-) + NH4(+) + 4-methyl-2-oxopentanoate <-> L-leucine zwitterion + H2O + NAD(+) in the intracellular. L-leucine:NAD+ oxidoreductase (deaminating) (EC 1.4.1.9), encoded by SbBS512_E4150.
- 4-methyl-2-oxopentanoate + L-glutamate <-> L-leucine zwitterion + 2-oxoglutarate in the intracellular. L-Leucine:2-oxoglutarate aminotransferase (EC 2.6.1.42, 2.6.1.6, 2.6.1.67), encoded by SbBS512_E4150 or MetaCyc_GI0O_4148_MONOMER.
- 3-methyl-2-oxobutanoate + L-glutamate <-> L-valine zwitterion + 2-oxoglutarate in the intracellular. L-Valine:2-oxoglutarate aminotransferase (EC 2.6.1.42, 2.6.1.6), encoded by SbBS512_E4150 or SbBS512_E2666 or SbBS512_E3950 or MetaCyc_GI0O_4148_MONOMER.
- 2-oxoglutarate + L-isoleucine zwitterion <-> (S)-3-methyl-2-oxovalerate + L-glutamate in the intracellular. L-Isoleucine:2-oxoglutarate aminotransferase (EC 2.6.1.42, 2.6.1.67), encoded by SbBS512_E4150 or MetaCyc_GI0O_4148_MONOMER.
- H2O + (S)-3-methyl-2-oxovalerate <-> (2R,3R)-2,3-dihydroxy-3-methylpentanoate in the intracellular. (R)-2,3-Dihydroxy-3-methylpentanoate hydro-lyase (EC 4.2.1.9), encoded by SbBS512_E4149 or MetaCyc_GI0O_4147_MONOMER.
- H(+) + (R)-3-hydroxy-3-methyl-2-oxopentanoate + NADPH <-> (2R,3R)-2,3-dihydroxy-3-methylpentanoate + NADP(+) in the intracellular. (R)-2,3-Dihydroxy-3-methylpentanoate:NADP+ oxidoreductase (isomerizing) (EC 1.1.1.86), encoded by SbBS512_E4146.
- H(+) + 3-hydroxy-3-methyl-2-oxobutanoate + NADPH <-> NADP(+) + 2,3-dihydroxy-3-methylbutanoate in the intracellular. (R)-2,3-Dihydroxy-3-methylbutanoate:NADP+ oxidoreductase (isomerizing) (EC 1.1.1.86), encoded by SbBS512_E4146.
- 2,3-dihydroxy-3-methylbutanoate <-> H2O + 3-methyl-2-oxobutanoate in the intracellular. 2,3-Dihydroxy-3-methylbutanoate hydro-lyase (EC 4.2.1.9), encoded by SbBS512_E4149 or MetaCyc_GI0O_4147_MONOMER.
- H2O + acetyl-CoA(4-) + 3-methyl-2-oxobutanoate <-> H(+) + CoA + (2S)-2-isopropylmalate(2-) in the intracellular. acetyl-CoA:3-methyl-2-oxobutanoate C-acetyltransferase (thioester-hydrolysing, carboxymethyl-forming) (EC 2.3.3.13, 4.1.3.12), encoded by SbBS512_E0068 or MetaCyc_GI0O_68_MONOMER.
- 3-methyl-2-oxobutanoate + L-alanine zwitterion <-> L-valine zwitterion + pyruvate in the intracellular. L-Valine:pyruvate aminotransferase (EC 2.6.1.66), encoded by SbBS512_E2666 or SbBS512_E3950 or SbBS512_E4150 or MetaCyc_GI0O_3951_MONOMER.
- H(+) + 2-oxobutanoate + pyruvate <-> (S)-2-hydroxy-2-ethyl-3-oxobutanoate + CO(2) in the intracellular. pyruvate:2-oxobutanoate acetaldehydetransferase (decarboxylating) (EC 2.2.1.6, 4.1.3.18), encoded by SbBS512_E0072 or SbBS512_E4151 or SbBS512_E4152 or SbBS512_E4248 or SbBS512_E4249 or MetaCyc_GI0O_72_MONOMER or MetaCyc_GI0O_4149_MONOMER or MetaCyc_GI0O_4150_MONOMER or MetaCyc_GI0O_4243_MONOMER or MetaCyc_GI0O_4244_MONOMER or MetaCyc_GI0O_4298_MONOMER.
- (S)-2-hydroxy-2-ethyl-3-oxobutanoate <-> (R)-3-hydroxy-3-methyl-2-oxopentanoate in the intracellular. (S)-2-Aceto-2-hydroxybutanoate:NADP+ oxidoreductase (isomerizing) (EC 1.1.1.86, 5.4.99.3), encoded by SbBS512_E4146.
- H(+) + 2 pyruvate <-> CO(2) + 2-acetyllactate in the intracellular. pyruvate:pyruvate acetaldehydetransferase (decarboxylating) (EC 2.2.1.6, 4.1.3.18), encoded by SbBS512_E0072 or SbBS512_E4151 or SbBS512_E4152 or SbBS512_E4248 or SbBS512_E4249 or MetaCyc_GI0O_72_MONOMER or MetaCyc_GI0O_4149_MONOMER or MetaCyc_GI0O_4150_MONOMER or MetaCyc_GI0O_4243_MONOMER or MetaCyc_GI0O_4244_MONOMER or MetaCyc_GI0O_4298_MONOMER.
- 3-hydroxy-3-methyl-2-oxobutanoate <-> 2-acetyllactate in the intracellular. 2-Acetolactate methylmutase (EC 1.1.1.86, 5.4.99.3), encoded by SbBS512_E4146.
- H(+) + (2S)-2-isopropyl-3-oxosuccinate(2-) <-> CO(2) + 4-methyl-2-oxopentanoate in the intracellular. R01652 (EC 1.1.1.85), encoded by SbBS512_E0067.
- H(+) + NADH(2-) + NH4(+) + 3-methyl-2-oxobutanoate <-> L-valine zwitterion + H2O + NAD(+) in the intracellular. L-Valine:NAD+ oxidoreductase(deaminating) (EC 1.4.1.23, 1.4.1.9), encoded by SbBS512_E2666 or SbBS512_E3950 or SbBS512_E4150.
- H2O + L-isoleucine zwitterion + NAD(+) <-> H(+) + NADH(2-) + NH4(+) + (S)-3-methyl-2-oxovalerate in the intracellular. L-Isoleucine:NAD+ oxidoreductase(deaminating) (EC 1.4.1.9), encoded by SbBS512_E4150.
- NH4(+) + 2-oxobutanoate <-> L-threonine zwitterion in the intracellular. L-threonine ammonia-lyase (2-oxobutanoate-forming) (EC 4.3.1.19), encoded by SbBS512_E3240 or SbBS512_E4147 or MetaCyc_GI0O_3240_MONOMER or MetaCyc_GI0O_4146_MONOMER.
- H2O + citraconate(2-) <-> D-citramalate(2-) in the intracellular. (R)-2-Methylmalate hydro-lyase (EC 4.2.1.35), encoded by SbBS512_E0065 or SbBS512_E0066.